Glycogen metabolism in Sander lucioperca

Class: Glycan biosynthesis. Proteins placed by automatic annotation (unreviewed entries).

Other members. Genes: phka2 (A0A8C9WVC9), phka1a (A0A8C9X2Y0), phkb (A0A8C9ZS36)
